Organism: Devosia enhydra. Proteins placed by automatic annotation (unreviewed entries).

Sub-pathway: XMP from IMP
Step 1 of 1: IMP dehydrogenase (EC 1.1.1.205). Genes: guaB (SAMN02983003_0652, A0A1K2HTW1)
  IMP + NAD(+) + H2O = XMP + NADH + H(+) [RHEA:11708]

Pathway: XMP biosynthesis via de novo pathway (purine metabolism) in Devosia enhydra.
